Pathway: Sulfur metabolism - Allobosea sp. Tri-49
KEGG pathway boi00920
Organism: Allobosea sp. Tri-49 (Prokaryotes > Bacteria > Alphaproteobacteria > Allobosea)
The steps and any description are KEGG's general ones. This genome's genes are matched to them by orthology.
Class: Metabolism > Energy metabolism

Sulfur is an essential element for life and the metabolism of organic sulfur compounds plays an important role in the global sulfur cycle. Sulfur occurs in various oxidation states ranging from +6 in sulfate to -2 in sulfide (H2S). Sulfate reduction can occur in both an energy consuming assimilatory pathway and an energy producing dissimilatory pathway. The assimilatory pathway, which is found in a wide range of organisms, produces reduced sulfur compounds for the biosynthesis of S-containing amino acids and does not lead to direct excretion of sulfide. In the dissimilatory pathway, which is restricted to obligatory anaerobic bacterial and archaeal lineages, sulfate (or sulfur) is the terminal electron acceptor of the respiratory chain producing large quantities of inorganic sulfide. Both pathways start from the activation of sulfate by reaction with ATP to form adenylyl sulfate (APS). In the assimilatory pathway APS is converted to 3'-phosphoadenylyl sulfate (PAPS) and then reduced to sulfite, and sulfite is further reduced to sulfide by the assimilatory sulfite reductase. In the dissimilatory pathway APS is directly reduced to sulfite, and sulfite is further reduced to sulfide by the dissimilatory sulfite reductase. The capacity for oxidation of sulfur is quite widespread among bacteria and archaea, comprising phototrophs and chemolithoautotrophs. The SOX (sulfur-oxidation) system is a well-known sulfur oxidation pathway and is found in both photosynthetic and non-photosynthetic sulfur-oxidizing bacteria. Green sulfur bacteria and purple sulfur bacteria carry out anoxygenic photosynthesis with reduced sulfur compounds such as sulfide and elemental sulfur, as well as thiosulfate (in some species with the SOX system), as the electron donor for photoautotrophic growth. In some chemolithoautotrophic sulfur oxidizers (such as Thiobacillus denitrificans), it has been suggested that dissimilatory sulfur reduction enzymes operate in the reverse direction, forming a sulfur oxidation pathway from sulfite to APS and then to sulfate.

Cysteine biosynthesis, serine => cysteine (module M00021, complete in this genome)
Step 1: L-Serine => O-Acetyl-L-serine. L-Serine + Acetyl-CoA <=> O-Acetyl-L-serine + CoA (R00586, EC 2.3.1.30). Catalysed by serine O-acetyltransferase: BLM15_03575.
Step 2: O-Acetyl-L-serine + Hydrogen sulfide => L-Cysteine. O-Acetyl-L-serine + Hydrogen sulfide <=> L-Cysteine + Acetate (R00897, EC 2.5.1.47). Catalysed by cysteine synthase: BLM15_01465, BLM15_13410, BLM15_18865, BLM15_19615.

Assimilatory sulfate reduction, sulfate => H2S (module M00176, partly present)
Step 1: Sulfate <=> Adenylyl sulfate. ATP + Sulfate <=> Diphosphate + Adenylyl sulfate (R00529, EC 2.7.7.4). Catalysed by sulfate adenylyltransferase subunit 1: BLM15_06860; sulfate adenylyltransferase subunit 2: BLM15_06865.
Step 2: Adenylyl sulfate => 3'-Phosphoadenylyl sulfate. Reaction R00509. No gene is listed for this step.
Step 3: 3'-Phosphoadenylyl sulfate => Sulfite. Thioredoxin + 3'-Phosphoadenylyl sulfate <=> Thioredoxin disulfide + Sulfite + Adenosine 3',5'-bisphosphate (R02021, EC 1.8.4.8). Catalysed by phosphoadenosine phosphosulfate reductase: BLM15_06870.
Step 4: Sulfite <=> Hydrogen sulfide. Hydrogen sulfide + 3 NADP+ + 3 H2O <=> Sulfite + 3 NADPH + 3 H+ (R00858, EC 1.8.1.2). Catalysed by sulfite reductase (NADPH) flavoprotein alpha-component: BLM15_08625; sulfite reductase (NADPH) hemoprotein beta-component: BLM15_06270.

Dimethylsulfoniopropionate (DMSP) degradation, demethylation pathway, DMSP => methanethiol (module M00990, partly present)
Step 1: S,S-Dimethyl-beta-propiothetin => 3-(Methylthio)propanoate. Reaction R10333. No gene is listed for this step.
Step 2: 3-(Methylthio)propanoate => 3-(Methylthio)propanoyl-CoA. ATP + 3-(Methylthio)propanoate + CoA <=> AMP + Diphosphate + 3-(Methylthio)propanoyl-CoA (R10820, EC 6.2.1.44). Catalysed by 3-(methylthio)propionyl---CoA ligase: BLM15_24745, BLM15_28455.
Step 3: 3-(Methylthio)propanoyl-CoA => 3-(Methylthio)acryloyl-CoA. 3-(Methylthio)propanoyl-CoA + Acceptor <=> 3-(Methylthio)acryloyl-CoA + Reduced acceptor (R11130, EC 1.3.99.41). Catalysed by 3-(methylsulfanyl)propanoyl-CoA dehydrogenase: BLM15_13455, BLM15_15165.
Step 4: 3-(Methylthio)acryloyl-CoA => Methanethiol + Acetaldehyde. Reaction R10936. No gene is listed for this step.

Further reactions
Thiosulfate => Sulfate. Thiosulfate + 5 H2O + 8 Ferricytochrome c <=> 2 Sulfate + 8 Ferrocytochrome c + 10 H+ (R10151). Catalysed by L-cysteine S-thiosulfotransferase: BLM15_23905, BLM15_25530; L-cysteine S-thiosulfotransferase: BLM15_23920, BLM15_25535; S-sulfosulfanyl-L-cysteine sulfohydrolase: BLM15_25515; sulfane dehydrogenase subunit SoxC: BLM15_25510; sulfur-oxidizing protein SoxY: BLM15_23915, BLM15_25525; sulfur-oxidizing protein SoxZ: BLM15_23910, BLM15_25520; S-disulfanyl-L-cysteine oxidoreductase SoxD: BLM15_25505.
Hydrogen sulfide => Sulfur. Hydrogen sulfide + 2 Ferricytochrome c <=> Sulfur + 2 Ferrocytochrome c + 2 H+ (R09499, EC 1.8.2.3). Catalysed by sulfide dehydrogenase [flavocytochrome c] flavoprotein chain: BLM15_25490.
3'-Phosphoadenylyl sulfate => Adenylyl sulfate. 3'-Phosphoadenylyl sulfate + H2O <=> Adenylyl sulfate + Orthophosphate (R00508, EC 3.1.3.7). Catalysed by 3'(2'), 5'-bisphosphate nucleotidase: BLM15_00155.
O-Succinyl-L-homoserine + Hydrogen sulfide => Succinate + L-Homocysteine. O-Succinyl-L-homoserine + Hydrogen sulfide <=> L-Homocysteine + Succinate (R01288, EC 2.5.1.48, 2.5.1.-). Catalysed by cystathionine gamma-synthase: BLM15_27135; O-succinylhomoserine sulfhydrylase: BLM15_17515.
Thiosulfate => Sulfite. Thiosulfate + Cyanide ion <=> Sulfite + Thiocyanate (R01931, EC 2.8.1.1). Catalysed by thiosulfate/3-mercaptopyruvate sulfurtransferase: BLM15_04115, BLM15_06315, sseA (BLM15_08445).
L-Homoserine => O-Succinyl-L-homoserine. Succinyl-CoA + L-Homoserine <=> CoA + O-Succinyl-L-homoserine (R01777, EC 2.3.1.46). Catalysed by homoserine O-acetyltransferase/O-succinyltransferase: BLM15_04585, BLM15_04800, BLM15_15755.
Alkanesulfonate => Sulfite. Alkanesulfonate + Reduced FMN + Oxygen <=> Aldehyde + FMN + Sulfite + H2O (R07210, EC 1.14.14.5). Catalysed by alkanesulfonate monooxygenase: BLM15_25245, BLM15_25250.
Methanesulfonic acid => Sulfite. Methanesulfonic acid + Reduced FMN + Oxygen <=> FMN + Sulfite + H2O + Formaldehyde (R10206, EC 1.14.14.34, 1.14.14.5). Catalysed by alkanesulfonate monooxygenase: BLM15_25245, BLM15_25250.

Other genes on the map
BLM15_06290: sulfate transporter subunit [K23163]
BLM15_06295: sulfate ABC transporter permease subunit CysT [K02046]
BLM15_06300: sulfate ABC transporter permease subunit CysW [K02047]
BLM15_06305: sulfate ABC transporter ATP-binding protein [K02045; EC 7.3.2.3]
BLM15_01900: ABC transporter substrate-binding protein [K15553]
BLM15_16455: sulfonate ABC transporter substrate-binding protein [K15553]
BLM15_17485: nitrate ABC transporter substrate-binding protein [K15553]
BLM15_19855: ABC transporter [K15553]
BLM15_25275: hypothetical protein [K15553]
BLM15_28120: nitrate ABC transporter substrate-binding protein [K15553]
BLM15_01885: ABC transporter permease [K15554]
BLM15_16450: ABC transporter permease [K15554]
BLM15_17490: nitrate ABC transporter permease [K15554]
BLM15_19850: ABC transporter permease [K15554]
BLM15_25270: ABC transporter permease [K15554]
BLM15_25285: ABC transporter permease [K15554]
BLM15_28110: ABC transporter permease [K15554]
BLM15_01880: mannosyltransferase [K15555; EC 7.6.2.14]
BLM15_16430: hypothetical protein [K15555; EC 7.6.2.14]
BLM15_16445: nitrate/sulfonate/bicarbonate ABC transporter ATP-binding protein [K15555; EC 7.6.2.14]
BLM15_17495: ABC transporter [K15555; EC 7.6.2.14]
BLM15_19845: sulfonate ABC transporter ATP-binding protein [K15555; EC 7.6.2.14]
BLM15_25280: ABC transporter [K15555; EC 7.6.2.14]
BLM15_28115: sulfonate ABC transporter ATP-binding protein [K15555; EC 7.6.2.14]

Compounds on the reference map, across all species
Acetate; Succinate; 3'-Phosphoadenylyl sulfate; Adenosine 3',5'-bisphosphate; Sulfate; L-Serine; L-Methionine; Acetaldehyde; Sulfur; Sulfite; L-Cysteine; L-Homocysteine; Propanoate; Adenylyl sulfate; Taurine; L-Homoserine; Hydrogen sulfide; Thiosulfate; Methanethiol; Acrylic acid; Dimethyl sulfide; Propenoyl-CoA; O-Acetyl-L-serine; 3-Hydroxypropanoate; O-Succinyl-L-homoserine; 4-Methylthio-2-oxobutanoic acid; Trithionate; Tetrathionate; S-Methyl-L-methionine; 2-(Methylthio)ethanesulfonate; S,S-Dimethyl-beta-propiothetin; 3-(Methylthio)propanoate; Dimethyl sulfone; Dimethyl sulfoxide; Methanesulfonic acid; Alkanesulfonate; S-Sulfanylglutathione; Polysulfide; 3-(Methylthio)propanoyl-CoA; 3-(Methylthio)acryloyl-CoA; (2R)-2-Hydroxy-4-(methylsulfanyl)butanoate; (2R)-4-(Dimethylsulfaniumyl)-2-hydroxybutanoate; Protein-trisulfide; 3-Aminopropyl(dimethyl)sulfanium; 3-Dimethylsulfoniopropionaldehyde

Modules complete in this genome
Cysteine biosynthesis, serine => cysteine (M00021)
Sulfur oxidation, SOX system, thiosulfate => sulfate (M00595)

Related pathways
Glycine, serine and threonine metabolism; Cysteine and methionine metabolism; Propanoate metabolism; Methane metabolism; Other carbon fixation pathways
